L-valine biosynthesis in Corynebacterium kroppenstedtii DSM 44385

Class: Amino-acid biosynthesis. Proteins placed by automatic annotation (unreviewed entries).

Sub-pathway: L-valine from pyruvate
Step 1 of 4: acetolactate synthase (EC 2.2.1.6). Genes: alsS (ckrop_0594, C4LHQ4), ckrop_1238 (C4LJH7), ilvB (ckrop_1239, C4LJH8)
  2 pyruvate + H(+) = (2S)-2-acetolactate + CO2 [RHEA:25249]
Step 4 of 4: branched-chain-amino-acid transaminase (EC 2.6.1.42). Genes: ckrop_0701 (C4LI07)
  L-leucine + 2-oxoglutarate = 4-methyl-2-oxopentanoate + L-glutamate [RHEA:18321]
  L-isoleucine + 2-oxoglutarate = (S)-3-methyl-2-oxopentanoate + L-glutamate [RHEA:24801]
  L-valine + 2-oxoglutarate = 3-methyl-2-oxobutanoate + L-glutamate [RHEA:24813]
